Organism: Punica granatum
Source: MapMan bin assignment (PLAZA 5.0)

Genes assigned to this bin (1):
- PGR004G2573

MapMan bin: Photosynthesis > photophosphorylation > ATP synthase complex > assembly > assembly factor (BFA1)
Identifier: 1.1.9.3.2
Parent bin: Photosynthesis > photophosphorylation > ATP synthase complex > assembly
